Cysteine Metabolism in Mycobacterium bacteremicum DSM 45578
Subsystem of EMBL GEMs Mycobacterium bacteremicum DSM 45578, a genome-scale metabolic model of Mycobacterium bacteremicum DSM 45578. It holds 8 reactions and 15 genes.
The model file names no subsystems; reactions are grouped by the subsystem or pathway that their identifiers have in BiGG, VMH, KEGG or MetaCyc, so a group may be only a fragment of its pathway.

- Cys-Gly + H2O => L-Cysteine + Glycine in the cytosol. Alanyl aminopeptidase (cys-gly) (EC 3.4.13.18), encoded by WP_083055741.1 or WP_083057896.1 or WP_083058610.1.
- ATP + GTP + H2O + Sulfate => Adenosine 5'-phosphosulfate + GDP + Phosphate + Diphosphate in the cytosol. Sulfate adenyltransferase (EC 2.7.7.4), encoded by WP_083055523.1 or (WP_083060927.1 and WP_083060928.1).
- Adenosine 5'-phosphosulfate + ATP => ADP + H+ + 3'-Phosphoadenylyl sulfate in the cytosol. Adenylyl-sulfate kinase (EC 2.7.1.25), encoded by WP_083055477.1 or (WP_083060927.1 and WP_083060928.1).
- 3'-Phosphoadenylyl sulfate + Reduced thioredoxin => 2 H+ + Adenosine 3',5'-bisphosphate + Sulfite + Oxidized thioredoxin in the cytosol. Phosphoadenylyl-sulfate reductase (thioredoxin) (EC 1.8.4.8), encoded by WP_083054537.1 or WP_083055865.1 or WP_083061342.1.
- H2O + Adenosine 3',5'-bisphosphate => AMP + Phosphate in the cytosol. 3',5'-bisphosphate nucleotidase (EC 3.1.3.7), encoded by WP_083060929.1.
- 5 H+ + 3 NADPH + Sulfite => 3 H2O + Hydrogen sulfide + 3 NADP+ in the cytosol. Sulfite reductase  NADPH2 (EC 1.8.1.2), encoded by WP_083060884.1.
- O-Acetyl-L-serine + Hydrogen sulfide => Acetate + L-Cysteine + H+ in the cytosol. Cysteine synthase (EC 2.5.1.65), encoded by WP_083055197.1 or WP_083057604.1 or WP_083061926.1.
- Acetyl-CoA + L-Serine <=> O-Acetyl-L-serine + CoA in the cytosol. Serine O-acetyltransferase (EC 2.3.1.30), no gene assigned.